Organism: Anhinga anhinga. Proteins placed by automatic annotation (unreviewed entries).

Member: cholesterol 7-desaturase (EC 1.14.19.21). Genes: Daf36 (ANHANH_R03735, A0A851PPV2)
  cholesterol + NADPH + O2 + H(+) = 7-dehydrocholesterol + NADP(+) + 2 H2O [RHEA:45024]
  cholesterol + NADH + O2 + H(+) = 7-dehydrocholesterol + NAD(+) + 2 H2O [RHEA:51644]

Pathway: dafachronic acid biosynthesis (steroid hormone biosynthesis) in Anhinga anhinga.
